Malonyl-CoA biosynthesis in Phaeodactylibacter xiamenensis

Class: Lipid metabolism. Proteins placed by automatic annotation (unreviewed entries).

Sub-pathway: malonyl-CoA from acetyl-CoA
Step 1 of 1: biotin carboxylase (EC 6.3.4.14). Genes: IX84_12335 (A0A098S743)
  N(6)-biotinyl-L-lysyl-[protein] + hydrogencarbonate + ATP = N(6)-carboxybiotinyl-L-lysyl-[protein] + ADP + phosphate + H(+) [RHEA:13501]
Step 1 of 1: acetyl-CoA carboxytransferase (EC 2.1.3.15). Genes: accA (IX84_07945, A0A098SC29)
  N(6)-carboxybiotinyl-L-lysyl-[protein] + acetyl-CoA = N(6)-biotinyl-L-lysyl-[protein] + malonyl-CoA [RHEA:54728]

Not placed at a step:
Other members. Genes: IX84_21840 (A0A098S5F2)
